gluconeogenesis I

Organism: Micromonas pusilla CCMP1545
Source: MpusillaCyc enzyme list, placed on PMN pathways by enzyme name (computationally predicted pathway/genome database)

Identifier: GLUCONEO-PWY
Pathway class: Gluconeogenesis
Linked pathways: (S)-malate -> acetyl-CoA + H2O + glyoxylate => H+ + (S)-malate + coenzyme A
Evidence in the reference record: experimental

Summary (from the reference record of this pathway):
Gluconeogenesis is the generation of glucose from non-sugar carbon substrates like pyruvate, lactate, glycerol and a variety of amino acids. The conversion of amino acids into sugars occurs through the release of acetyl-CoA during their oxidation (e.g. fatty acid β-oxidation II (peroxisome)), which is then converted into oxaloacetate via the glyoxylate cycle. Pyruvate orthophosphate dikinase (PPDK), which catalyzes the conversion of pyruvate into phosphoenolpyruvate (PEP), is known for its role in C4 photosynthesis but has no established function in C3 plants. In Arabidopsis thaliana, one gene is thought to encode this enzyme. It has been proposed that it might provide a source of PEP to gluconeogenesis although this remains to be ascertained [PMID 16915520]. Although many of the steps in the gluconeogenesis pathways are shared with those of the glycolysis IV (plant cytosol), gluconeogenesis cannot be considered as a reversible occurrence of glycolysis because the three irreversible steps in glycolysis are bypassed in gluconeogenesis. Indeed, this mechanism ensures that both pathways do not function at the same time. One of these bypasses is the conversion step from fructose 1,6-bisphosphate to β-D-fructofuranose 6-phosphate: the glycolytic reaction is irreversibly catalyzed by phosphofructokinase, whereas, in gluconeogenesis, this is performed by a fructose-1.6-bisphosphatase. Further details concerning the regulation of gluconeogenesis/glycolysis can be found in. Note: The existence of this pathway in poplar has been computationally predicted. A preliminary review by a curator, based on various criteria, indicates that the pathway might be relevant in poplar. Nevertheless, the existence of this pathway in poplar has not been experimentally verified. For more information on the pathway please refer to the corresponding PlantCyc pathway linked to this page.

Steps:
1. (S)-malate + NAD+ <=> oxaloacetate + NADH + H+ (EC 1.1.1.37; MALATE-DEH-RXN)
   enzyme: malate dehydrogenase, encoded by FGENESH2_KG.C_2_T20073, MICPUC2.E_GW1.12.58.1, FGENESH2_KG.C_60004, MICPUC2.PM.C_SCAFFOLD_1000029, E_GW1.4.1256.1, FGENESH3_KG.11_29_ISOTIG01016, MICPUC2.PM.C_110041, GENEWISE1.C_3_T10309, MICPUC2.GW1.8.76.1
2. oxaloacetate + ATP <=> CO2 + phosphoenolpyruvate + ADP (EC 4.1.1.49; PEPCARBOXYKIN-RXN)
   no enzyme is linked to this step in the database
3. (S)-malate + NAD+ => pyruvate + CO2 + NADH (EC 1.1.1.38; 1.1.1.39-RXN)
   enzyme: malate dehydrogenase, NAD-requiring, encoded by MICPUC2.PM.C_SCAFFOLD_1000029
4. (S)-malate + NADP+ => pyruvate + CO2 + NADPH (EC 1.1.1.40; MALIC-NADP-RXN)
   enzyme: malate dehydrogenase, encoded by FGENESH2_KG.C_2_T20073, MICPUC2.E_GW1.12.58.1, FGENESH2_KG.C_60004, MICPUC2.PM.C_SCAFFOLD_1000029, E_GW1.4.1256.1, FGENESH3_KG.11_29_ISOTIG01016, MICPUC2.PM.C_110041, GENEWISE1.C_3_T10309, MICPUC2.GW1.8.76.1
5. H2O + pyruvate + ATP <=> 2 H+ + phosphate + phosphoenolpyruvate + AMP (EC 2.7.9.2; PEPSYNTH-RXN)
   no enzyme is linked to this step in the database
   follows step 3
6. phosphoenolpyruvate + H2O <=> 2-phospho-D-glycerate (EC 4.2.1.11; 2PGADEHYDRAT-RXN)
   enzyme: enolase, gene not recorded
   follows step 2
7. 2-phospho-D-glycerate <=> 3-phospho-D-glycerate (EC 5.4.2.12; 3PGAREARR-RXN)
   enzyme: 2,3-bisphosphoglycerate-independent phosphoglycerate mutase, encoded by GENEWISE1PLUS.C_5_T20349
8. 3-phospho-D-glycerate + ATP <=> 3-phospho-D-glyceroyl phosphate + ADP (EC 2.7.2.3; PHOSGLYPHOS-RXN)
   enzyme: phosphoglycerate kinase, encoded by E_GW1.6.204.1
9. H+ + 3-phospho-D-glyceroyl phosphate + NADH <=> D-glyceraldehyde 3-phosphate + phosphate + NAD+ (EC 1.2.1.12; GAPOXNPHOSPHN-RXN)
   enzyme: glyceraldehyde-3-phosphate dehydrogenase, encoded by MICPUC2.GENEWISE1.C_60498, MICPUC2.EUGENE.0000170090, MICPUC2.GW1.6.233.1, MICPUC2.KG.C_180001, MICPUC2.KG.C_10051, MICPUC2.GENEWISE1.C_20910
10. glycerone phosphate <=> D-glyceraldehyde 3-phosphate (EC 5.3.1.1; TRIOSEPISOMERIZATION-RXN)
   enzyme: triose-phosphate isomerase, encoded by MICPUC2.EUGENE.0000030928, GENEWISE1PLUS.C_8_T10019, MICPUC2.PG.C_30008
   follows step 11
11. glycerone phosphate + D-glyceraldehyde 3-phosphate <=> β-D-fructofuranose 1,6-bisphosphate (EC 4.1.2.13; F16ALDOLASE-RXN)
   enzyme: fructose-bisphosphate aldolase, encoded by PM.C_60247, FGENESH2_KG.C_10139, GENEMARK1.C_180071
   follows step 9
12. β-D-fructofuranose 1,6-bisphosphate + H2O => β-D-fructofuranose 6-phosphate + phosphate (EC 3.1.3.11; F16BDEPHOS-RXN; location: periplasm (sensu Gram-negative Bacteria), cytosol)
   enzyme: fructose-1,6-bisphosphatase, encoded by MICPUC2.E_GW1.1.673.1, MICPUC2.PM.C_SCAFFOLD_1000083, MICPUC2.PG.C_150154, MICPUC2.E_GW1.3.516.1, MICPUC2.EUGENE.0000150209, MICPUC2.E_GW1.2.347.1
13. β-D-fructofuranose 6-phosphate <=> α-D-glucose 6-phosphate (EC 5.3.1.9; PGLUCISOM-RXN)
   enzyme: glucose-6-phosphate isomerase, encoded by GENEWISE1.C_10_T20313

Genes (30): FGENESH2_KG.C_2_T20073, MICPUC2.E_GW1.12.58.1, FGENESH2_KG.C_60004, MICPUC2.PM.C_SCAFFOLD_1000029, E_GW1.4.1256.1, FGENESH3_KG.11_29_ISOTIG01016, MICPUC2.PM.C_110041, GENEWISE1.C_3_T10309, MICPUC2.GW1.8.76.1, GENEWISE1PLUS.C_5_T20349, E_GW1.6.204.1, MICPUC2.GENEWISE1.C_60498, MICPUC2.EUGENE.0000170090, MICPUC2.GW1.6.233.1, MICPUC2.KG.C_180001, MICPUC2.KG.C_10051, MICPUC2.GENEWISE1.C_20910, MICPUC2.EUGENE.0000030928, GENEWISE1PLUS.C_8_T10019, MICPUC2.PG.C_30008, PM.C_60247, FGENESH2_KG.C_10139, GENEMARK1.C_180071, MICPUC2.E_GW1.1.673.1, MICPUC2.PM.C_SCAFFOLD_1000083, MICPUC2.PG.C_150154, MICPUC2.E_GW1.3.516.1, MICPUC2.EUGENE.0000150209, MICPUC2.E_GW1.2.347.1, GENEWISE1.C_10_T20313
